Pyridoxine 5'-phosphate biosynthesis in Pseudomonas multiresinivorans

Class: Cofactor biosynthesis. Proteins placed by automatic annotation (unreviewed entries).

Sub-pathway: pyridoxine 5'-phosphate from D-erythrose 4-phosphate
Step 2 of 5: 4-phosphoerythronate dehydrogenase (EC 1.1.1.290). Genes: pdxB (G4G71_18070, A0A7Z3BMW2)
  4-phospho-D-erythronate + NAD(+) = (R)-3-hydroxy-2-oxo-4-phosphooxybutanoate + NADH + H(+) [RHEA:18829]
Step 3 of 5: phosphoserine transaminase (EC 2.6.1.52). Genes: serC (G4G71_21690, A0A7Z3GS45)
  O-phospho-L-serine + 2-oxoglutarate = 3-phosphooxypyruvate + L-glutamate [RHEA:14329]
  4-(phosphooxy)-L-threonine + 2-oxoglutarate = (R)-3-hydroxy-2-oxo-4-phosphooxybutanoate + L-glutamate [RHEA:16573]
Step 4 of 5: 4-hydroxythreonine-4-phosphate dehydrogenase (EC 1.1.1.262). Genes: pdxA (G4G71_29765, A0A7Z3GT91)
  4-(phosphooxy)-L-threonine + NAD(+) = 3-amino-2-oxopropyl phosphate + CO2 + NADH [RHEA:32275]
Step 5 of 5: pyridoxine 5'-phosphate synthase (EC 2.6.99.2). Genes: pdxJ (G4G71_26010, A0A7Z3BQN0)
  3-amino-2-oxopropyl phosphate + 1-deoxy-D-xylulose 5-phosphate = pyridoxine 5'-phosphate + phosphate + 2 H2O + H(+) [RHEA:15265]
